# Chlorocyclohexane and chlorobenzene degradation - Mycetocola zhujimingii
KEGG pathway myl00361
Organism: Mycetocola zhujimingii (Prokaryotes > Bacteria > Actinomycetota > Mycetocola)
Projected from a reference pathway through KEGG orthologs, so not all of it need apply to this organism.
Class: Metabolism > Xenobiotics biodegradation and metabolism

Reactions
- Chloroacetic acid => Glycolate. Chloroacetic acid + H2O <=> Glycolate + Hydrochloric acid (R05287, EC 3.8.1.3). Catalysed by haloacetate dehalogenase: C3E77_14420.
- 4-Chlorocatechol => 5-Chloro-2-hydroxymuconic semialdehyde. 4-Chlorocatechol + Oxygen <=> 5-Chloro-2-hydroxymuconic semialdehyde (R05406, EC 1.13.11.2). Catalysed by catechol 2,3-dioxygenase: C3E77_12515.
